Isopentenyl diphosphate biosynthesis via DXP pathway in Sphingomonas pokkalii

Class: Isoprenoid biosynthesis. Proteins placed by automatic annotation (unreviewed entries).

Sub-pathway: isopentenyl diphosphate from 1-deoxy-D-xylulose 5-phosphate
Step 1 of 6: 1-deoxy-D-xylulose-5-phosphate reductoisomerase (EC 1.1.1.267). Genes: dxr (DD559_07125, A0A2U0SJ54)
  2-C-methyl-D-erythritol 4-phosphate + NADP(+) = 1-deoxy-D-xylulose 5-phosphate + NADPH + H(+) [RHEA:13717]
Step 3 of 6: 4-(cytidine 5'-diphospho)-2-C-methyl-D-erythritol kinase (EC 2.7.1.148). Genes: ispE (DD559_07200, A0A2U0SCY1)
  4-CDP-2-C-methyl-D-erythritol + ATP = 4-CDP-2-C-methyl-D-erythritol 2-phosphate + ADP + H(+) [RHEA:18437]
Step 4 of 6: 2-C-methyl-D-erythritol 2,4-cyclodiphosphate synthase (EC 4.6.1.12); 2-C-methyl-D-erythritol 4-phosphate cytidylyltransferase (EC 2.7.7.60). Genes: ispDF (DD559_07860, A0A2U0SD80)
  4-CDP-2-C-methyl-D-erythritol 2-phosphate = 2-C-methyl-D-erythritol 2,4-cyclic diphosphate + CMP [RHEA:23864]
  2-C-methyl-D-erythritol 4-phosphate + CTP + H(+) = 4-CDP-2-C-methyl-D-erythritol + diphosphate [RHEA:13429]
Step 5 of 6: (E)-4-hydroxy-3-methylbut-2-enyl-diphosphate synthase (flavodoxin) (EC 1.17.7.3). Genes: ispG (DD559_11690, A0A2U0SF33)
  (2E)-4-hydroxy-3-methylbut-2-enyl diphosphate + oxidized [flavodoxin] + H2O + 2 H(+) = 2-C-methyl-D-erythritol 2,4-cyclic diphosphate + reduced [flavodoxin] [RHEA:43604]
Step 6 of 6: 4-hydroxy-3-methylbut-2-enyl diphosphate reductase (EC 1.17.7.4). Genes: ispH (DD559_09740, A0A2U0SE49)
  dimethylallyl diphosphate + 2 oxidized [2Fe-2S]-[ferredoxin] + H2O = (2E)-4-hydroxy-3-methylbut-2-enyl diphosphate + 2 reduced [2Fe-2S]-[ferredoxin] + 2 H(+) [RHEA:24825]
  isopentenyl diphosphate + 2 oxidized [2Fe-2S]-[ferredoxin] + H2O = (2E)-4-hydroxy-3-methylbut-2-enyl diphosphate + 2 reduced [2Fe-2S]-[ferredoxin] + 2 H(+) [RHEA:24488]
